EMBL GEMs Luteipulveratus mongoliensis MN07 A0370: PHAs Metabolism
Organism: Luteipulveratus mongoliensis MN07 A0370
22 reactions and 3 genes.
The model file names no subsystems; reactions are grouped by the subsystem or pathway that their identifiers have in BiGG, VMH, KEGG or MetaCyc, so a group may be only a fragment of its pathway.

reaction | equation | compartment | EC | gene rule | PMID
3HAACOAT120: 3 Hydroxyacyl ACPCoA Transacylase | (R)-3-Hydroxydodecanoyl-[acyl-carrier protein] + CoA <=> Acyl carrier protein + (R)-3-Hydroxydodecanoyl-CoA | cytosol | - | - | -
3HAACOAT140: 3 Hydroxyacyl ACPCoA Transacylase | (R)-3-Hydroxytetradecanoyl-[acyl-carrier protein] + CoA <=> Acyl carrier protein + (R)-3-hydroxytetradecanoyl-coa | cytosol | - | - | -
3HAACOAT60: 3 Hydroxyacyl ACPCoA Transacylase | (R)-3-Hydroxyhexanoyl-[acyl-carrier protein] + CoA <=> Acyl carrier protein + (R)-Hydroxyhexanoyl-CoA | cytosol | - | - | -
3HAACOAT80: 3 Hydroxyacyl ACPCoA Transacylase | (R)-3-Hydroxyoctanoyl-[acyl-carrier protein] + CoA <=> Acyl carrier protein + (R)-Hydroxyoctanoyl-CoA | cytosol | - | - | -
PHAPC80 | (R)-Hydroxyoctanoyl-CoA + Medium-chain length Polyhydroxyalkanoate growing. => CoA + C8:0-Medium-chain length Polyhydroxyalkanoate. | cytosol | - | WP_052594362.1 | -
DPHAPC80 | CoA + C8:0-Medium-chain length Polyhydroxyalkanoate. => (R)-Hydroxyoctanoyl-CoA + Medium-chain length Polyhydroxyalkanoate growing. | cytosol | - | WP_083450309.1 | -
RHACOAR80: 3R  3 Hydroxyacyl CoANADP oxidoreductase | 3-Oxooctanoyl-CoA + H+ + NADPH <=> NADP+ + (R)-Hydroxyoctanoyl-CoA | cytosol | 1.1.1.36 | WP_052594985.1 | -
PHAPC100 | (R)-Hydroxydecanoyl-CoA + Medium-chain length Polyhydroxyalkanoate growing. => CoA + C10:0-Medium-chain length Polyhydroxyalkanoate. | cytosol | - | WP_052594362.1 | -
DPHAPC100 | CoA + C10:0-Medium-chain length Polyhydroxyalkanoate. => (R)-Hydroxydecanoyl-CoA + Medium-chain length Polyhydroxyalkanoate growing. | cytosol | - | WP_083450309.1 | -
PHAPC120 | (R)-3-Hydroxydodecanoyl-CoA + Medium-chain length Polyhydroxyalkanoate growing. => CoA + C12:0-Medium-chain length Polyhydroxyalkanoate. | cytosol | - | WP_052594362.1 | -
DPHAPC120 | CoA + C12:0-Medium-chain length Polyhydroxyalkanoate. => (R)-3-Hydroxydodecanoyl-CoA + Medium-chain length Polyhydroxyalkanoate growing. | cytosol | - | WP_083450309.1 | -
RHACOAR120: R  Hydroxyacyl CoANADP oxidoreductase | 3-Oxododecanoyl-CoA + H+ + NADPH <=> NADP+ + (R)-3-Hydroxydodecanoyl-CoA | cytosol | - | WP_052594985.1 | -
PHAPC121 | (R)-Hydroxydodecanoyl-5-en-CoA + Medium-chain length Polyhydroxyalkanoate growing. => CoA + C12:1-Medium-chain length Polyhydroxyalkanoate. | cytosol | - | WP_052594362.1 | -
DPHAPC121 | CoA + C12:1-Medium-chain length Polyhydroxyalkanoate. => (R)-Hydroxydodecanoyl-5-en-CoA + Medium-chain length Polyhydroxyalkanoate growing. | cytosol | - | WP_083450309.1 | -
PHAPC140 | (R)-3-hydroxytetradecanoyl-coa + Medium-chain length Polyhydroxyalkanoate growing. => CoA + C14:0-Medium-chain length Polyhydroxyalkanoate. | cytosol | - | WP_052594362.1 | -
DPHAPC140 | CoA + C14:0-Medium-chain length Polyhydroxyalkanoate. => (R)-3-hydroxytetradecanoyl-coa + Medium-chain length Polyhydroxyalkanoate growing. | cytosol | - | WP_083450309.1 | -
RHACOAR140: 3R  3 Hydroxyacyl CoANADP oxidoreductase | 3-Oxotetradecanoyl-CoA + H+ + NADPH <=> NADP+ + (R)-3-hydroxytetradecanoyl-coa | cytosol | 1.1.1.36 | WP_052594985.1 | -
PHAPC141 | (R)-3-hydroxy-cis-myristol-7-eoyl-CoA + Medium-chain length Polyhydroxyalkanoate growing. => CoA + C14:1-Medium-chain length Polyhydroxyalkanoate. | cytosol | - | WP_052594362.1 | -
DPHAPC141 | CoA + C14:1-Medium-chain length Polyhydroxyalkanoate. => (R)-3-hydroxy-cis-myristol-7-eoyl-CoA + Medium-chain length Polyhydroxyalkanoate growing. | cytosol | - | WP_083450309.1 | -
PHAPC60 | (R)-Hydroxyhexanoyl-CoA + Medium-chain length Polyhydroxyalkanoate growing. => CoA + C6:0-Medium-chain length Polyhydroxyalkanoate | cytosol | - | WP_052594362.1 | -
DPHAPC60 | CoA + C6:0-Medium-chain length Polyhydroxyalkanoate => (R)-Hydroxyhexanoyl-CoA + Medium-chain length Polyhydroxyalkanoate growing. | cytosol | - | WP_083450309.1 | -
RHACOAR60: 3R  3 Hydroxyacyl CoANADP oxidoreductase | 3-Oxohexanoyl-CoA + H+ + NADPH <=> NADP+ + (R)-Hydroxyhexanoyl-CoA | cytosol | 1.1.1.36 | WP_052594985.1 | -

Genes: WP_083450309.1, WP_052594362.1, WP_052594985.1